# Nucleotide excision repair - Neobacillus oceani
KEGG pathway noce03420
Organism: Neobacillus oceani (Prokaryotes > Bacteria > Bacilli > Neobacillus)
Derived from the reference map by orthology, which does not show that the pathway is active here.
Only part of this genome's gene assignments is listed here.
Class: Genetic Information Processing > Replication and repair

## Genes
- ligA (V1499_01690): DNA ligase (NAD+) [K01972; EC 6.5.1.2]
- polA (V1499_16100): DNA polymerase I [K02335; EC 2.7.7.7]
- uvrB (V1499_20760): excinuclease ABC subunit B [K03702]
- mfd (V1499_00375): transcription-repair coupling factor (superfamily II helicase) [K03723; EC 5.6.2.4]
